Pathway: Thiamine metabolism - Gimesia alba
KEGG pathway gaz00730
Organism: Gimesia alba (Prokaryotes > Bacteria > Planctomycetota > Gimesia)
Projected from a reference pathway through KEGG orthologs, so not all of it need apply to this organism.
Only part of this genome's gene assignments is listed here.
Class: Metabolism > Metabolism of cofactors and vitamins

Thiamine biosynthesis, prokaryotes, AIR (+ DXP/glycine) => TMP/TPP (module M00895, partly present)
Step 1: Sulfur-carrier protein => Adenylyl-[sulfur-carrier protein]. Reaction R07459.
Step 2: Adenylyl-[sulfur-carrier protein] => Thiocarboxy-[sulfur-carrier protein]. Reaction R07461.
Step 3: New starting compound: Glycine => Iminoglycine. Glycine + Oxygen <=> Iminoglycine + Hydrogen peroxide (R07463, EC 1.4.3.19). Catalysed by glycine oxidase: hcnC (Pan241w_22140).
Step 4: 1-Deoxy-D-xylulose 5-phosphate + Iminoglycine + Thiocarboxy-[sulfur-carrier protein] => 2-[(2R,5Z)-2-Carboxy-4-methylthiazol-5(2H)-ylidene]ethyl phosphate. 1-Deoxy-D-xylulose 5-phosphate + Iminoglycine + Thiocarboxy-[sulfur-carrier protein] <=> 2-[(2R,5Z)-2-Carboxy-4-methylthiazol-5(2H)-ylidene]ethyl phosphate + Sulfur-carrier protein + 2 H2O (R10247, EC 2.8.1.10). Catalysed by thiazole synthase: thiG (Pan241w_01530).
Step 5: 2-[(2R,5Z)-2-Carboxy-4-methylthiazol-5(2H)-ylidene]ethyl phosphate => 2-(2-Carboxy-4-methylthiazol-5-yl)ethyl phosphate. Reaction R09977.
Step 6: New starting compound: Aminoimidazole ribotide => 4-Amino-2-methyl-5-(phosphooxymethyl)pyrimidine. Aminoimidazole ribotide + S-Adenosyl-L-methionine <=> 4-Amino-2-methyl-5-(phosphooxymethyl)pyrimidine + 5'-Deoxyadenosine + L-Methionine + Formate + CO (R03472, EC 4.1.99.17). Catalysed by phosphomethylpyrimidine synthase: thiC (Pan241w_02890).
Step 7: 4-Amino-2-methyl-5-(phosphooxymethyl)pyrimidine => 4-Amino-5-hydroxymethyl-2-methylpyrimidine diphosphate. Reaction R04509.
Step 8: 4-Amino-5-hydroxymethyl-2-methylpyrimidine diphosphate + 2-(2-Carboxy-4-methylthiazol-5-yl)ethyl phosphate => Thiamin monophosphate. 4-Amino-5-hydroxymethyl-2-methylpyrimidine diphosphate + 2-(2-Carboxy-4-methylthiazol-5-yl)ethyl phosphate <=> Thiamin monophosphate + Diphosphate + CO2 (R10712, EC 2.5.1.3). Catalysed by thiamine-phosphate pyrophosphorylase: thiE (Pan241w_58600).
Step 9: Thiamin monophosphate => Thiamin diphosphate. ATP + Thiamin monophosphate <=> ADP + Thiamin diphosphate (R00617, EC 2.7.4.16). Catalysed by thiamine-monophosphate kinase: thiL (Pan241w_27600).

Further reactions
- Thiamin monophosphate => Thiamine. Thiamin monophosphate + H2O <=> Thiamine + Orthophosphate (R02135, EC 3.1.3.100). Catalysed by ribosome biogenesis GTPase / thiamine phosphate phosphatase: rsgA (Pan241w_57830).
- 4-Amino-5-hydroxymethyl-2-methylpyrimidine diphosphate + 4-Methyl-5-(2-phosphooxyethyl)thiazole => Thiamin monophosphate. 4-Amino-5-hydroxymethyl-2-methylpyrimidine diphosphate + 4-Methyl-5-(2-phosphooxyethyl)thiazole <=> Diphosphate + Thiamin monophosphate (R03223, EC 2.5.1.3). Catalysed by thiamine-phosphate pyrophosphorylase: thiE.
- Thiamin diphosphate => Thiamin monophosphate. Thiamin diphosphate + H2O <=> Thiamin monophosphate + Orthophosphate (R00615, EC 3.6.1.-). Catalysed by ribosome biogenesis GTPase / thiamine phosphate phosphatase: rsgA.
- Thiamin diphosphate => Thiamin triphosphate. Thiamin diphosphate + ADP <=> Thiamin triphosphate + AMP (R11319, EC 2.7.4.3). Catalysed by adenylate kinase: adk (Pan241w_47160).
- D-Glyceraldehyde 3-phosphate + Pyruvate => 1-Deoxy-D-xylulose 5-phosphate. Pyruvate + D-Glyceraldehyde 3-phosphate <=> 1-Deoxy-D-xylulose 5-phosphate + CO2 (R05636, EC 2.2.1.7). Catalysed by 1-deoxy-D-xylulose-5-phosphate synthase: dxs_1 (Pan241w_13930).
- [Enzyme]-cysteine + L-Cysteine => [Enzyme]-S-sulfanylcysteine. [Enzyme]-cysteine + L-Cysteine <=> [Enzyme]-S-sulfanylcysteine + L-Alanine (R07460, EC 2.8.1.7). Catalysed by cysteine desulfurase: nifS (Pan241w_02810).
